Solute transport > carrier-mediated transport > CDF superfamily > CaCA family
Eragrostis curvula, MapMan bin assignment (PLAZA 5.0)

Identifier: 24.2.9.1
Parent bin: Solute transport > carrier-mediated transport > CDF superfamily
Child terms with annotated genes: Solute transport > carrier-mediated transport > CDF superfamily > CaCA family > cation antiporter (CAX) (10); Solute transport > carrier-mediated transport > CDF superfamily > CaCA family > cation:calcium cation exchanger (CCX) (5); Solute transport > carrier-mediated transport > CDF superfamily > CaCA family > magnesium cation:proton antiporter (MHX) (1); Solute transport > carrier-mediated transport > CDF superfamily > CaCA family > cation exchanger (NCL/EF-CAX) (6)

Solute transport > carrier-mediated transport > CDF superfamily > CaCA family > cation antiporter (CAX) (10):
EJB05_36288, EJB05_06207, EJB05_15882, EJB05_30876, EJB05_52247, EJB05_25312, EJB05_39958, EJB05_24035, EJB05_55665, EJB05_57974

Solute transport > carrier-mediated transport > CDF superfamily > CaCA family > cation:calcium cation exchanger (CCX) (5):
EJB05_00201, EJB05_29524, EJB05_29562, EJB05_41379, EJB05_41395

Solute transport > carrier-mediated transport > CDF superfamily > CaCA family > magnesium cation:proton antiporter (MHX) (1):
EJB05_26080

Solute transport > carrier-mediated transport > CDF superfamily > CaCA family > cation exchanger (NCL/EF-CAX) (6):
EJB05_25035, EJB05_47561, EJB05_51737, EJB05_33088, EJB05_25036, EJB05_32569
